Organism: Capsicum annuum
Source: MapMan bin assignment (PLAZA 5.0)

Genes assigned to this bin (1):
- CAN.G49.7

MapMan bin: Vesicle trafficking > post-Golgi trafficking > target membrane fusion > regulation > tethering factor (TNO1)
Identifier: 22.3.5.2.2
Parent bin: Vesicle trafficking > post-Golgi trafficking > target membrane fusion > regulation
